One subsystem of Path2Models BMID000000140865, a genome-scale metabolic model of Methanocaldococcus sp. (strain FS406-22): 1 reaction and 2 genes.
The model assigns no subsystems; reactions are grouped by the KEGG pathway of their KEGG reaction, so a group may be only a fragment of its pathway. Arrows are two-way because the pipeline did not curate directions.

reaction | equation | compartment | EC | gene rule | PMID
sedoheptulose-7-phosphate:D-glyceraldehyde-3-phosphate glycolaldehydetransferase | sedoheptulose 7-phosphate(2-) + 1-deoxy-1-imino-D-erythrose 4-phosphate <-> 3-amino-3-deoxy-D-fructose 6-phosphate + D-ribose 5-phosphate | intracellular | 2.2.1.-, 2.2.1.1 | MFS40622_RS07550 or MFS40622_RS07560 | -

Subsystem: Biosynthesis of ansamycins